Organism: Candidatus Entotheonella factor. Proteins placed by automatic annotation (unreviewed entries).

Sub-pathway: 7,8-dihydroneopterin triphosphate from GTP
Step 1 of 1: GTP cyclohydrolase I (EC 3.5.4.16). Genes: folE (ETSY1_24675, W4LGA4)
  GTP + H2O = 7,8-dihydroneopterin 3'-triphosphate + formate + H(+) [RHEA:17473]

Pathway: 7,8-dihydroneopterin triphosphate biosynthesis (cofactor biosynthesis) in Candidatus Entotheonella factor.
